# Phytohormone action > abscisic acid > perception and signalling > receptor activities > plasma membrane-localized receptor (GTG)

Organism: Elaeis guineensis
Source: MapMan bin assignment (PLAZA 5.0)

Genes assigned to this bin (1):
- p5.00_sc00048_p0011

Identifier: 11.1.2.1.4
Parent bin: Phytohormone action > abscisic acid > perception and signalling > receptor activities
